A KEGG organism pathway
Organism: Lotus japonicus (Eukaryotes > Plants > Eudicots > Pea family)
The steps and any description are KEGG's general ones. This genome's genes are matched to them by orthology.

Genes
Lj1g3v1732330.1: - [K09377]
Lj0g3v0253829.1: - [K09377]
Lj0g3v0253829.2: - [K09377]
Lj4g3v1539370.2: - [K09377]
Lj5g3v0310290.1: - [K09377]
Lj5g3v0310290.2: - [K09377]
Lj5g3v1889450.1: - [K10365]
Lj0g3v0334549.1: - [K01689; EC 4.2.1.11]
Lj2g3v3336150.1: - [K01689; EC 4.2.1.11]
Lj2g3v3336150.2: - [K01689; EC 4.2.1.11]
Lj1g3v4694440.1: - [K01689; EC 4.2.1.11]
Lj0g3v0293939.1: - [K01689; EC 4.2.1.11]
Lj0g3v0293939.2: - [K01689; EC 4.2.1.11]
Lj1g3v3902700.1: - [K01689; EC 4.2.1.11]
Lj1g3v3902700.2: - [K01689; EC 4.2.1.11]
Lj4g3v1597160.1: - [K01689; EC 4.2.1.11]
Lj0g3v0277479.1: - [K01490; EC 3.5.4.6]
Lj0g3v0327589.1: - [K19347]

Name of this pathway: Cytoskeleton in muscle cells - Lotus japonicus
KEGG pathway lja04820
Class: Cellular Processes > Cell motility
